Riboflavin biosynthesis in Lujinxingia vulgaris

Class: Cofactor biosynthesis. Proteins placed by automatic annotation (unreviewed entries).

Sub-pathway: 2-hydroxy-3-oxobutyl phosphate from D-ribulose 5-phosphate
Step 1 of 1: 3,4-dihydroxy-2-butanone-4-phosphate synthase (EC 4.1.99.12). Genes: ribB (FRC98_01370, A0A5C6XNA1)
  D-ribulose 5-phosphate = (2S)-2-hydroxy-3-oxobutyl phosphate + formate + H(+) [RHEA:18457]

Sub-pathway: 5-amino-6-(D-ribitylamino)uracil from GTP
Step 1 of 4: GTP cyclohydrolase II (EC 3.5.4.25). Genes: ribA (FRC98_14190, A0A5C6XCH8)
  GTP + 4 H2O = 2,5-diamino-6-hydroxy-4-(5-phosphoribosylamino)-pyrimidine + formate + 2 phosphate + 3 H(+) [RHEA:23704]
Step 2 of 4: diaminohydroxyphosphoribosylaminopyrimidine deaminase (EC 3.5.4.26); 5-amino-6-(5-phosphoribosylamino)uracil reductase (EC 1.1.1.193). Genes: ribD (FRC98_01380, A0A5C6XQ51)
  2,5-diamino-6-hydroxy-4-(5-phosphoribosylamino)-pyrimidine + H2O + H(+) = 5-amino-6-(5-phospho-D-ribosylamino)uracil + NH4(+) [RHEA:21868]
  5-amino-6-(5-phospho-D-ribitylamino)uracil + NADP(+) = 5-amino-6-(5-phospho-D-ribosylamino)uracil + NADPH + H(+) [RHEA:17845]

Sub-pathway: riboflavin from 2-hydroxy-3-oxobutyl phosphate and 5-amino-6-(D-ribitylamino)uracil
Step 1 of 2: 6,7-dimethyl-8-ribityllumazine synthase (EC 2.5.1.78). Genes: ribH (FRC98_01365, A0A5C6X946)
  (2S)-2-hydroxy-3-oxobutyl phosphate + 5-amino-6-(D-ribitylamino)uracil = 6,7-dimethyl-8-(1-D-ribityl)lumazine + phosphate + 2 H2O + H(+) [RHEA:26152]
